Organism: Pyrus bretschneideri
Source: PlantRegMap
Method: promoter scan with the factor's binding motif, no further support

Genes with the motif in their promoter (95):
Pbr040089.1, Pbr002622.1, Pbr008674.1, Pbr002017.1, Pbr022376.1, Pbr019305.1, Pbr022598.1, Pbr019674.1, Pbr009576.1, Pbr038472.1, Pbr022875.1, Pbr033126.1, Pbr038680.1, Pbr009936.1, Pbr038533.1, Pbr024993.1, Pbr027750.1, Pbr021033.1, Pbr005738.1, Pbr000329.1, Pbr015902.1, Pbr012580.1, Pbr018114.1, Pbr016118.1, Pbr002778.1,
Pbr023179.1, Pbr035710.1, Pbr035773.1, Pbr042907.1, Pbr000223.1, Pbr019991.1, Pbr035613.1, Pbr019084.1, Pbr008534.1, Pbr002192.1, Pbr038250.1, Pbr005974.1, Pbr018129.1, Pbr009423.1, Pbr039713.1, Pbr002776.1, Pbr005586.1, Pbr037074.1, Pbr014906.1, Pbr028859.1, Pbr009049.1, Pbr030780.1, Pbr022022.1, Pbr016970.1, Pbr016849.1,
Pbr041818.1, Pbr009294.1, Pbr006284.1, Pbr039605.1, Pbr010185.1, Pbr029039.1, Pbr007226.1, Pbr033909.1, Pbr034668.1, Pbr042223.1, Pbr004440.1, Pbr011411.1, Pbr015488.1, Pbr007667.1, Pbr008858.1, Pbr035239.1, Pbr025157.1, Pbr009235.1, Pbr016904.1, Pbr006275.1, Pbr004499.1, Pbr033046.1, Pbr031078.1, Pbr000879.2, Pbr019690.1,
Pbr042232.1, Pbr014764.1, Pbr028861.1, Pbr009377.1, Pbr023955.2, Pbr005388.1, Pbr016897.1, Pbr006028.1, Pbr003703.1, Pbr019414.1, Pbr023214.1, Pbr002391.1, Pbr033302.2, Pbr042503.1, Pbr005663.1, Pbr015159.1, Pbr022666.1, Pbr031203.1, Pbr024238.1, Pbr036363.1

Regulon: Pbr016928.2 targets
